A KEGG organism pathway
Organism: Chondrocystis sp. NIES-4102 (Prokaryotes > Bacteria > Cyanobacteriota > Chondrocystis)
Projected from a reference pathway through KEGG orthologs, so not all of it need apply to this organism.

## Reactions
- Phenylpyruvate <=> L-Phenylalanine. L-Phenylalanine + 2-Oxoglutarate <=> Phenylpyruvate + L-Glutamate (R00694, EC 2.6.1.1, 2.6.1.9). Catalysed by aspartate aminotransferase: NIES4102_24930; histidinol-phosphate aminotransferase: NIES4102_25370.
- Phenylpyruvate => 2-Hydroxyphenylacetate. Phenylpyruvate + Oxygen <=> 2-Hydroxyphenylacetate + CO2 (R01372, EC 1.13.11.27). Catalysed by 4-hydroxyphenylpyruvate dioxygenase: NIES4102_02290, hpd (NIES4102_11090).
- Phenylpyruvate <=> 2-Hydroxy-3-phenylpropenoate (R01378, EC 5.3.2.1). Catalysed by phenylpyruvate tautomerase: NIES4102_17730.
- 2-Phenylacetamide => Phenylacetic acid. 2-Phenylacetamide + H2O <=> Phenylacetic acid + Ammonia (R02540, EC 3.5.1.4). Catalysed by amidase: NIES4102_16490, amiE (NIES4102_39010).

The pathway described above: Phenylalanine metabolism - Chondrocystis sp. NIES-4102
KEGG pathway chon00360
Class: Metabolism > Amino acid metabolism
